A KEGG organism pathway
Organism: Salicibibacter cibarius (Prokaryotes > Bacteria > Bacilli > Salicibibacter)
Projected from a reference pathway through KEGG orthologs, so not all of it need apply to this organism.

Reaction sequence 1
(1) L-Aspartate => Iminoaspartate. L-Aspartate + Oxygen <=> Iminoaspartate + Hydrogen peroxide (R00481, EC 1.4.3.16). Catalysed by L-aspartate oxidase: nadB (HUG15_02990). Alternatively: L-Aspartate + NAD+ <=> Iminoaspartate + NADH + H+ (R07410, EC 1.4.1.21). Catalysed by aspartate dehydrogenase: nadX (HUG15_01715). Alternatively: L-Aspartate + NADP+ <=> Iminoaspartate + NADPH + H+ (R07407, EC 1.4.1.21). Catalysed by aspartate dehydrogenase: nadX.
(2) Iminoaspartate => Quinolinate. Quinolinate + 2 H2O + Orthophosphate <=> Iminoaspartate + Glycerone phosphate (R04292, EC 2.5.1.72). Catalysed by quinolinate synthase: nadA (HUG15_03000).
(3) Quinolinate => Nicotinate D-ribonucleotide. Nicotinate D-ribonucleotide + Diphosphate + CO2 <=> Quinolinate + 5-Phospho-alpha-D-ribose 1-diphosphate (R03348, EC 2.4.2.19). Catalysed by nicotinate-nucleotide pyrophosphorylase (carboxylating): nadC (HUG15_02995).
(4) Nicotinate D-ribonucleotide <=> Deamino-NAD+. ATP + Nicotinate D-ribonucleotide <=> Diphosphate + Deamino-NAD+ (R03005, EC 2.7.7.18). Catalysed by nicotinate-nucleotide adenylyltransferase: nadD (HUG15_14690), HUG15_09610.
(5) Deamino-NAD+ => NAD+. ATP + Deamino-NAD+ + Ammonia <=> AMP + Diphosphate + NAD+ (R00189, EC 6.3.1.5). Catalysed by NAD+ synthase: nadE (HUG15_12070).

Further reactions
6-Hydroxypseudooxynicotine => 2,6-Dihydroxypseudooxynicotine. 6-Hydroxypseudooxynicotine + Acceptor + H2O <=> 2,6-Dihydroxypseudooxynicotine + Reduced acceptor (R07514, EC 1.5.99.14). Catalysed by 6-hydroxypseudooxynicotine dehydrogenase subunit alpha: HUG15_03260.
Maleic acid <=> Fumarate (R01087, EC 5.2.1.1). Catalysed by maleate isomerase: HUG15_03305.
Succinate semialdehyde => Succinate. Succinate semialdehyde + NAD+ + H2O <=> Succinate + NADH + H+ (R00713, EC 1.2.1.16). Catalysed by succinate-semialdehyde dehydrogenase / glutarate-semialdehyde dehydrogenase: HUG15_13815, HUG15_22515, HUG15_09400.
Succinate semialdehyde => Succinate. Succinate semialdehyde + NADP+ + H2O <=> Succinate + NADPH + H+ (R00714, EC 1.2.1.16, 1.2.1.79). Catalysed by succinate-semialdehyde dehydrogenase / glutarate-semialdehyde dehydrogenase: HUG15_13815, HUG15_22515, HUG15_09400.
Methylitaconate <=> 2,3-Dimethylmaleate (R03070, EC 5.3.3.6). Catalysed by methylitaconate Delta-isomerase: HUG15_16365.
Nicotinate D-ribonucleotide <=> Nicotinate. Nicotinate D-ribonucleotide + Diphosphate + ADP + Orthophosphate <=> Nicotinate + 5-Phospho-alpha-D-ribose 1-diphosphate + ATP + H2O + H+ (R01724, EC 6.3.4.21). Catalysed by nicotinate phosphoribosyltransferase: HUG15_14685, HUG15_18420.
Nicotinate D-ribonucleoside <=> Nicotinate. Nicotinate D-ribonucleoside + Orthophosphate <=> Nicotinate + alpha-D-Ribose 1-phosphate + H+ (R02295, EC 2.4.2.1). Catalysed by purine-nucleoside phosphorylase: HUG15_10565, HUG15_10570.
Nicotinamide D-ribonucleotide <=> NAD+. ATP + Nicotinamide D-ribonucleotide <=> Diphosphate + NAD+ (R00137, EC 2.7.7.18). Catalysed by nicotinate-nucleotide adenylyltransferase: nadD, HUG15_09610.
NAD+ => NADP+. ATP + NAD+ <=> ADP + NADP+ (R00104, EC 2.7.1.23). Catalysed by NAD+ kinase: HUG15_16010.
NAD+ => Nicotinamide. NAD+ + Histone N6-acetyl-L-lysine + H2O <=> Nicotinamide + Histone-L-lysine + O-Acetyl-ADP-ribose + H+ (R10633, EC 2.3.1.286). Catalysed by NAD-dependent protein deacetylase/lipoamidase: HUG15_10750.
NAD+ => Nicotinamide. NAD+ + Protein N6-acetyl-L-lysine + H2O <=> Nicotinamide + Protein lysine + O-Acetyl-ADP-ribose + H+ (R10634, EC 2.3.1.286). Catalysed by NAD-dependent protein deacetylase/lipoamidase: HUG15_10750.
Nicotinamide-beta-riboside <=> Nicotinamide. Nicotinamide-beta-riboside + Orthophosphate <=> Nicotinamide + alpha-D-Ribose 1-phosphate (R02294, EC 2.4.2.1). Catalysed by purine-nucleoside phosphorylase: HUG15_10565, HUG15_10570.

This pathway is Nicotinate and nicotinamide metabolism - Salicibibacter cibarius.
KEGG pathway scia00760
Class: Metabolism > Metabolism of cofactors and vitamins

Modules complete in this genome
NAD biosynthesis, aspartate => quinolinate => NAD (M00115)
